Mannan Metabolism in Draconibacterium orientale FH5
Subsystem of EMBL GEMs Draconibacterium orientale FH5, a genome-scale metabolic model of Draconibacterium orientale FH5. It holds 3 reactions and 1 gene.
The model file names no subsystems; reactions are grouped by the subsystem or pathway that their identifiers have in BiGG, VMH, KEGG or MetaCyc, so a group may be only a fragment of its pathway.

reaction | equation | compartment | EC | gene rule | PMID
MANA3: Mannase | H2O + Mannotetraose → D-Mannose + Mannotriose (beta-1,4) | cytosol | - | WP_038564333.1 | -
MANA2: Mannase | H2O + Mannotriose (beta-1,4) → D-Mannose + Mannobiose (beta-1,4) | cytosol | - | WP_038564333.1 | -
MANA1: Mannase | H2O + Mannobiose (beta-1,4) → 2 D-Mannose | cytosol | - | WP_038564333.1 | -